5-methoxycarbonylmethyl-2-thiouridine-tRNA biosynthesis in Melospiza melodia

Class: tRNA modification. Proteins placed by automatic annotation (unreviewed entries).

Other members. Genes: Urm1 (MELMEL_R13288, A0A7K4PFN8), Elp4 (MELMEL_R15466, A0A7K4PN24), Elp2 (MELMEL_R14634, A0A7K4PPY4), Elp6 (MELMEL_R15516, A0A7K4QA71)
